Fatty acid biosynthesis in Crypturellus undulatus

Class: Lipid metabolism. Proteins placed by automatic annotation (unreviewed entries).

Member: [acyl-carrier-protein] S-malonyltransferase (EC 2.3.1.39). Genes: Mcat (CRYUND_R12116, A0A7K4L9N7)
  holo-[ACP] + malonyl-CoA = malonyl-[ACP] + CoA [RHEA:41792]
Member: very-long-chain (3R)-3-hydroxyacyl-CoA dehydratase (EC 4.2.1.134). Genes: Hacd1 (CRYUND_R13963, A0A7K4L2Z6), Hacd3 (CRYUND_R11372, A0A7K4LGQ3), Hacd2 (CRYUND_R00315, A0A7K4LYJ8), Hacd4 (CRYUND_R06256, A0A7K4M5J7)
  a very-long-chain (3R)-3-hydroxyacyl-CoA = a very-long-chain (2E)-enoyl-CoA + H2O [RHEA:45812]
  (3R)-hydroxyhexadecanoyl-CoA = (2E)-hexadecenoyl-CoA + H2O [RHEA:39159]
